Transport, Inner Membrane in Lactobacillus kimchiensis DSM 24716
Subsystem of EMBL GEMs Lactobacillus kimchiensis DSM 24716, a genome-scale metabolic model of Lactobacillus kimchiensis DSM 24716. It holds 59 reactions and 33 genes.
The model file names no subsystems; reactions are grouped by the subsystem or pathway that their identifiers have in BiGG, VMH, KEGG or MetaCyc, so a group may be only a fragment of its pathway.

- 2-Acyl-sn-glycero-3-phosphoethanolamine (n-C12:0) [periplasm] → 2-Acyl-sn-glycero-3-phosphoethanolamine (n-C12:0) [cytosol]. 2-Acyl-sn-glycero-3-phosphoethanolamine (n-C12:0) transporter via facilitated diffusion (periplasm), no gene assigned.
- 2-Acyl-sn-glycero-3-phosphoethanolamine (n-C14:0) [periplasm] → 2-Acyl-sn-glycero-3-phosphoethanolamine (n-C14:0) [cytosol]. 2-Acyl-sn-glycero-3-phosphoethanolamine (n-C14:0) transporter via facilitated diffusion (periplasm), no gene assigned.
- 2-Acyl-sn-glycero-3-phosphoethanolamine (n-C14:1) [periplasm] → 2-Acyl-sn-glycero-3-phosphoethanolamine (n-C14:1) [cytosol]. 2-Acyl-sn-glycero-3-phosphoethanolamine (n-C14:1) transporter via facilitated diffusion (periplasm), no gene assigned.
- 2-Acyl-sn-glycero-3-phosphoethanolamine (n-C16:0) [periplasm] → 2-Acyl-sn-glycero-3-phosphoethanolamine (n-C16:0) [cytosol]. 2-Acyl-sn-glycero-3-phosphoethanolamine (n-C16:0) transporter via facilitated diffusion (periplasm), no gene assigned.
- 2-Acyl-sn-glycero-3-phosphoethanolamine (n-C16:1) [periplasm] → 2-Acyl-sn-glycero-3-phosphoethanolamine (n-C16:1) [cytosol]. 2-Acyl-sn-glycero-3-phosphoethanolamine (n-C16:1) transporter via facilitated diffusion (periplasm), no gene assigned.
- 2-Acyl-sn-glycero-3-phosphoethanolamine (n-C18:0) [periplasm] → 2-Acyl-sn-glycero-3-phosphoethanolamine (n-C18:0) [cytosol]. 2-Acyl-sn-glycero-3-phosphoethanolamine (n-C18:0) transporter via facilitated diffusion (periplasm), no gene assigned.
- 2-Acyl-sn-glycero-3-phosphoethanolamine (n-C18:1) [periplasm] → 2-Acyl-sn-glycero-3-phosphoethanolamine (n-C18:1) [cytosol]. 2-Acyl-sn-glycero-3-phosphoethanolamine (n-C18:1) transporter via facilitated diffusion (periplasm), no gene assigned.
- 2-Oxobutanoate [cytosol] + H+ [cytosol] → H+ [periplasm] + 2-Oxobutanoate [periplasm]. 2-oxobutanoate transport out via proton symport (periplasm), no gene assigned.
- H+ [periplasm] + 4-Hydroxyphenylacetate [periplasm] → H+ [cytosol] + 4-Hydroxyphenylacetate [cytosol]. 4 hydroxyphenylacetate transport in via proton symport periplasm, encoded by WP_057879613.1.
- L-Alanine [periplasm] + H+ [periplasm] → L-Alanine [cytosol] + H+ [cytosol]. L-alanine transport in via proton symport (periplasm), encoded by WP_057881467.1.
- L-Arabinose [cytosol] + H+ [periplasm] → H+ [cytosol] + L-Arabinose [periplasm]. L-arabinose transport via proton antiport (periplasm), encoded by WP_057881288.1.
- L-Aspartate [periplasm] + H+ [periplasm] → L-Aspartate [cytosol] + H+ [cytosol]. L-aspartate transport in via proton symport (periplasm), encoded by WP_057880774.1.
- Beta-Alanine [periplasm] + H+ [periplasm] → Beta-Alanine [cytosol] + H+ [cytosol]. Beta-alanine transport in via proton symport (periplasm), encoded by WP_057881467.1.
- H+ [periplasm] + Benzyl alcohol [periplasm] → H+ [cytosol] + Benzyl alcohol [cytosol]. Benzyl alcohol transport in via proton symport (periplasm), no gene assigned.
- ATP [cytosol] + H2O [cytosol] + Calcium [periplasm] → ADP [cytosol] + Calcium [cytosol] + H+ [cytosol] + Phosphate [cytosol]. Calcium transport via ABC system (periplasm) (EC 3.6.3.8), encoded by WP_057880396.1 or WP_057880657.1.
- Phosphoenolpyruvate [cytosol] + Cellobiose [extracellular space] → Pyruvate [cytosol] + 6pgg c [cytosol]. Cellobiose transport via PEPPyr PTS, encoded by (WP_041500491.1 and WP_057880062.1 and WP_057880858.1) or (WP_041500491.1 and WP_057880062.1 and WP_057880066.1 and WP_057880067.1 and WP_057880858.1).
- CO2 [periplasm] ⇌ CO2 [cytosol]. CO2 transporter via diffusion (periplasm), spontaneous (no gene).
- D-Carnitine [periplasm] + H+ [periplasm] ⇌ D-Carnitine [cytosol] + H+ [cytosol]. D-carnitine outward transport (H+ antiport), encoded by WP_057881581.1.
- L-Carnitine [periplasm] + H+ [periplasm] ⇌ L-Carnitine [cytosol] + H+ [cytosol]. L-carnitine outward transport (H+ antiport), encoded by WP_057881581.1.
- D-Alanine [periplasm] + H+ [periplasm] → D-Alanine [cytosol] + H+ [cytosol]. D-alanine transport in via proton symport (periplasm), encoded by WP_057881467.1.
- H+ [periplasm] + D Arabinose [cytosol] → H+ [cytosol] + D Arabinose [periplasm]. D-arabinose transport via proton antiport (periplasm), encoded by WP_057881288.1 or WP_057881739.1.
- H+ [periplasm] + D-Serine [periplasm] → H+ [cytosol] + D-Serine [cytosol]. D-serine transport in via proton symport (periplasm), encoded by WP_057881467.1.
- 2 Phosphate [cytosol] + D-Fructose 6-phosphate [periplasm] → D-Fructose 6-phosphate [cytosol] + 2 Phosphate [periplasm]. Fructose-6-phosphate transport via phosphate antiport (periplasm), encoded by WP_057879544.1.
- Formaldehyde [periplasm] ⇌ Formaldehyde [cytosol]. Formaldehyde transport via diffusion (periplasm), spontaneous (no gene).
- Fe2+ [cytosol] + H+ [periplasm] + Potassium [periplasm] → H+ [cytosol] + Potassium [cytosol] + Fe2+ [periplasm]. Iron(II) transport out via antiport (periplasm), no gene assigned.
- ATP [cytosol] + H2O [cytosol] + Sn-Glycero-3-phosphoethanolamine [periplasm] → ADP [cytosol] + Sn-Glycero-3-phosphoethanolamine [cytosol] + H+ [cytosol] + Phosphate [cytosol]. Sn-glycerol-3-phosphoethanolamine transport via ABC system (periplasm), no gene assigned.
- ATP [cytosol] + H2O [cytosol] + Glycerophosphoglycerol [periplasm] → ADP [cytosol] + Glycerophosphoglycerol [cytosol] + H+ [cytosol] + Phosphate [cytosol]. Sn-glycerol-3-phosphoglycerol transport via ABC system (periplasm), no gene assigned.
- 2 Phosphate [cytosol] + D-Glucose 6-phosphate [periplasm] → D-Glucose 6-phosphate [cytosol] + 2 Phosphate [periplasm]. Glucose-6-phosphate transport via phosphate antiport (periplasm), encoded by WP_057879544.1.
- 2 Phosphate [cytosol] + D-Glucosamine 6-phosphate [periplasm] → D-Glucosamine 6-phosphate [cytosol] + 2 Phosphate [periplasm]. D-Glucosamine 6-phosphate transport via phosphate antiport (periplasm), encoded by WP_057879544.1.
- D-Gluconate [periplasm] + H+ [periplasm] ⇌ D-Gluconate [cytosol] + H+ [cytosol]. D-gluconate transport via proton symport, reversible (periplasm), encoded by WP_057880042.1.
- 4-Aminobutanoate [cytosol] + L-Glutamate [periplasm] ⇌ L-Glutamate [cytosol] + 4-Aminobutanoate [periplasm]. 4-aminobutyrate/glutamate antiport (periplasm), encoded by WP_057880680.1.
- L-Glutamate [periplasm] + H+ [periplasm] ⇌ L-Glutamate [cytosol] + H+ [cytosol]. L-glutamate transport via proton symport, reversible (periplasm), encoded by WP_057880774.1.
- Glycine [periplasm] + H+ [periplasm] → Glycine [cytosol] + H+ [cytosol]. Glycine transport in via proton symport (periplasm), encoded by WP_057881467.1.
- Guanine [periplasm] ⇌ Guanine [cytosol]. Guanine transport via diffusion (periplasm), encoded by WP_057880057.1.
- H2O [periplasm] ⇌ H2O [cytosol]. H2O transport via diffusion (periplasm), spontaneous (no gene).
- Hydrogen sulfide [cytosol] → Hydrogen sulfide [periplasm]. H2s transport (periplasm), spontaneous (no gene).
- Lactose [cytosol] + H+ [periplasm] → H+ [cytosol] + Lactose [periplasm]. Lactose transport via proton aniport (periplasm), encoded by WP_057881288.1.
- H+ [periplasm] + L-Lysine [periplasm] → H+ [cytosol] + L-Lysine [cytosol]. L-lysine transport in via proton symport (periplasm), encoded by WP_057879990.1.
- 2 Phosphate [cytosol] + D-Mannose 6-phosphate [periplasm] → D-Mannose 6-phosphate [cytosol] + 2 Phosphate [periplasm]. Mannose-6-phosphate transport via phosphate antiport (periplasm), encoded by WP_057879544.1.
- H+ [periplasm] + S-Methyl-L-methionine [periplasm] → H+ [cytosol] + S-Methyl-L-methionine [cytosol]. S-methylmethionine permease (periplasm), encoded by WP_057881885.1.
- ATP [cytosol] + H2O [cytosol] + Phosphatidylethanolamine (didodecanoyl, n-C12:0) [cytosol] → ADP [cytosol] + H+ [cytosol] + Phosphate [cytosol] + Phosphatidylethanolamine (didodecanoyl, n-C12:0) [periplasm]. Phosphatidylethanolamine transport via ABC system (n-C12:0, periplasm), encoded by WP_057880349.1 or WP_057881349.1 or WP_057881638.1.
- ATP [cytosol] + H2O [cytosol] + Phosphatidylethanolamine (ditetradecanoyl, n-C14:0) [cytosol] → ADP [cytosol] + H+ [cytosol] + Phosphate [cytosol] + Phosphatidylethanolamine (ditetradecanoyl, n-C14:0) [periplasm]. Phosphatidylethanolamine transport via ABC system (n-C14:0, periplasm), encoded by WP_057880349.1 or WP_057881349.1 or WP_057881638.1.
- ATP [cytosol] + H2O [cytosol] + Phosphatidylethanolamine (ditetradec-7-enoyl, n-C14:1) [cytosol] → ADP [cytosol] + H+ [cytosol] + Phosphate [cytosol] + Phosphatidylethanolamine (ditetradec-7-enoyl, n-C14:1) [periplasm]. Phosphatidylethanolamine transport via ABC system (n-C14:1, periplasm), encoded by WP_057880349.1 or WP_057881349.1 or WP_057881638.1.
- ATP [cytosol] + H2O [cytosol] + Phosphatidylethanolamine (dihexadecanoyl, n-C16:0) [cytosol] → ADP [cytosol] + H+ [cytosol] + Phosphate [cytosol] + Phosphatidylethanolamine (dihexadecanoyl, n-C16:0) [periplasm]. Phosphatidylethanolamine transport via ABC system (n-C16:0, periplasm), encoded by WP_057880349.1 or WP_057881349.1 or WP_057881638.1.
- ATP [cytosol] + H2O [cytosol] + Phosphatidylethanolamine (dihexadec-9enoyl, n-C16:1) [cytosol] → ADP [cytosol] + H+ [cytosol] + Phosphate [cytosol] + Phosphatidylethanolamine (dihexadec-9enoyl, n-C16:1) [periplasm]. Phosphatidylethanolamine transport via ABC system (n-C16:1, periplasm), encoded by WP_057880349.1 or WP_057881349.1 or WP_057881638.1.
- ATP [cytosol] + H2O [cytosol] + Phosphatidylethanolamine (dioctadecanoyl, n-C18:0) [cytosol] → ADP [cytosol] + H+ [cytosol] + Phosphate [cytosol] + Phosphatidylethanolamine (dioctadecanoyl, n-C18:0) [periplasm]. Phosphatidylethanolamine transport via ABC system (n-C18:0, periplasm), encoded by WP_057880349.1 or WP_057881349.1 or WP_057881638.1.
- ATP [cytosol] + H2O [cytosol] + Phosphatidylethanolamine (dioctadec-11-enoyl, n-C18:1) [cytosol] → ADP [cytosol] + H+ [cytosol] + Phosphate [cytosol] + Phosphatidylethanolamine (dioctadec-11-enoyl, n-C18:1) [periplasm]. Phosphatidylethanolamine transport via ABC system (n-C18:1, periplasm), encoded by WP_057880349.1 or WP_057881349.1 or WP_057881638.1.
- H+ [periplasm] + L-Proline [periplasm] ⇌ H+ [cytosol] + L-Proline [cytosol]. L-proline reversible transport via proton symport (periplasm), encoded by WP_057881581.1.
- ATP [cytosol] + H2O [cytosol] + Putrescine [periplasm] → ADP [cytosol] + H+ [cytosol] + Phosphate [cytosol] + Putrescine [cytosol]. Putrescine transport via ABC system (periplasm) (EC 3.6.3.31), encoded by WP_057881495.1.
- Phosphoenolpyruvate [cytosol] + Salicin [periplasm] → Pyruvate [cytosol] + Salicin 6-phosphate [cytosol]. Salicin transport via PEPPyr  periplasm, encoded by WP_057880067.1 and WP_083488867.1 and WP_083488934.1.
- ATP [cytosol] + L-Cysteine [cytosol] + H2O [cytosol] → ADP [cytosol] + H+ [cytosol] + Phosphate [cytosol] + L-Cysteine [periplasm]. L-cysteine export via ABC system (cytoplasm to periplasm) (EC 3.6.3.21), encoded by WP_057881001.1 and WP_057881002.1.
- ATP [cytosol] + H2O [cytosol] + L-Cysteine [periplasm] → ADP [cytosol] + L-Cysteine [cytosol] + H+ [cytosol] + Phosphate [cytosol]. L-cysteine uptake via ABC system (periplasm) (EC 3.6.3.21), no gene assigned.
- L-Cysteine [cytosol] → L-Cysteine [periplasm]. L-cysteine export via facilitated transport, encoded by WP_057879940.1 or WP_057879943.1.
- ATP [cytosol] + Reduced glutathione [cytosol] + H2O [cytosol] → ADP [cytosol] + H+ [cytosol] + Phosphate [cytosol] + Reduced glutathione [periplasm]. Glutathione export via ABC system (cytoplasm to periplasm), encoded by WP_057880702.1 or (WP_057881001.1 and WP_057881002.1).
- ATP [cytosol] + H2O [cytosol] + Reduced glutathione [periplasm] → ADP [cytosol] + Reduced glutathione [cytosol] + H+ [cytosol] + Phosphate [cytosol]. Reduced glutathione via ABC system (periplasm), no gene assigned.
- H+ [periplasm] + Melibiose [periplasm] → H+ [cytosol] + Melibiose [cytosol]. Melibiose transport in via symport (periplasm), encoded by WP_057879574.1.
- Melibiose [cytosol] + H+ [periplasm] → H+ [cytosol] + Melibiose [periplasm]. Melibiose transport in via antiport (periplasm), encoded by WP_057881288.1.
- ATP [cytosol] + H2O [cytosol] + Spermidine [periplasm] → ADP [cytosol] + H+ [cytosol] + Phosphate [cytosol] + Spermidine [cytosol]. Spermidine transport via ABC system (periplasm) (EC 3.6.3.31), no gene assigned.
- Spermidine [cytosol] + H+ [periplasm] → H+ [cytosol] + Spermidine [periplasm]. Spermidine transport out via proton antiport (periplasm), encoded by WP_057880720.1 and WP_057881241.1.